Organism: Triticum dicoccoides
Source: MapMan bin assignment (PLAZA 5.0)

Genes assigned to this bin (28):
- TRIDC7AG003380
- TRIDC1AG032080
- TRIDC5AG055390
- TRIDC6AG017790
- LOC119286965 (probable linoleate 9S-lipoxygenase 4)
- TRIDC6BG029100
- TRIDC2BG007500
- TRIDC2AG073610
- TRIDC5AG055440
- TRIDC6BG023550
- TRIDC6AG017820
- TRIDC4AG001260
- LOC119311742 (putative linoleate 9S-lipoxygenase 3)
- TRIDC2BG080290
- TRIDC4BG006150
- TRIDC7AG003080
- LOC119311743 (linoleate 9S-lipoxygenase 2-like)
- TRIDC5AG055420
- TRIDC5AG055450
- LOC119294745 (probable linoleate 9S-lipoxygenase 4)
- TRIDC6BG063240
- TRIDC5BG005280
- TRIDC4AG053730
- LOC119320387 (9-cis-epoxycarotenoid dioxygenase NCED1, chloroplastic-like)
- LOC119317566 (9-cis-epoxycarotenoid dioxygenase NCED1, chloroplastic-like)
- TRIDC5BG077890
- LOC119294746 (linoleate 9S-lipoxygenase 1)
- LOC119339070 (linoleate 9S-lipoxygenase 6-like)

MapMan bin: Enzyme classification > EC_1 oxidoreductases > EC_1.13 oxidoreductase acting on single donor with incorporation of molecular oxygen (oxygenase)
Identifier: 50.1.12
Parent bin: Enzyme classification > EC_1 oxidoreductases
